Organism: Nonomuraea fuscirosea. Proteins placed by automatic annotation (unreviewed entries).

Member: phosphatidylglycerol--prolipoprotein diacylglyceryl transferase (EC 2.5.1.145). Genes: lgt (B0I32_112216, A0A2T0MV76), lgt (B0I32_112333, A0A2T0MVM2)
  L-cysteinyl-[prolipoprotein] + a 1,2-diacyl-sn-glycero-3-phospho-(1'-sn-glycerol) = an S-1,2-diacyl-sn-glyceryl-L-cysteinyl-[prolipoprotein] + sn-glycerol 1-phosphate + H(+) [RHEA:56712]

Pathway: lipoprotein biosynthesis (diacylglyceryl transfer) (protein modification) in Nonomuraea fuscirosea.
